Gut microbiome atlas model msp_0451: One carbon pool by folate
Organism: unclassified Ruminococcus (metagenomic species pangenome msp_0451)
9 reactions.
The model file names no subsystems; reactions are grouped by the subsystem or pathway that their identifiers have in BiGG, VMH, KEGG or MetaCyc, so a group may be only a fragment of its pathway.

reaction | equation | compartment | EC | gene rule | PMID
rxn00907: 5,10-methylenetetrahydrofolate:NADP+ oxidoreductase | NADP + 5-10-Methylenetetrahydrofolate <=> NADPH + 5-10-Methenyltetrahydrofolate | cytosol | 1.5.1.5 | - | -
rxn01211: 5,10-Methenyltetrahydrofolate 5-hydrolase(decyclizing) | H2O + 5-10-Methenyltetrahydrofolate <=> H+ + 10-Formyltetrahydrofolate | cytosol | 3.5.4.9, 6.3.4.3 | - | -
rxn06538: 10-Formyltetrahydrofolate:L-methionyl-tRNA N-formyltransferase | 10-Formyltetrahydrofolate + L-Methionyl-tRNA => H+ + Tetrahydrofolate + N-Formylmethionyl-tRNA | cytosol | 2.1.2.9 | - | -
rxn00690: Formate:tetrahydrofolate ligase (ADP-forming) | ATP + Formate + Tetrahydrofolate => ADP + Phosphate + 10-Formyltetrahydrofolate | cytosol | 3.5.4.9, 6.3.4.3 | - | -
rxn14120: 5,6,7,8-Tetrahydrofolate:NAD+ oxidoreductase | 2 NAD + Tetrahydrofolate <=> 2 NADH + 2 H+ + Folate | cytosol | 1.5.1.3 | - | -
rxn03005 | H2O + 5-10-Methenyltetrahydrofolate + GAR => 2 H+ + Tetrahydrofolate + N-Formyl-GAR | cytosol | 2.1.2.2 | - | -
rxn00910: 5-methyltetrahydrofolate:NADP+ oxidoreductase | NADPH + H+ + 5-10-Methylenetetrahydrofolate => NADP + 5-Methyltetrahydrofolate | cytosol | 1.5.1.20, 1.7.99.5 | - | -
rxn01653: 5-Formyltetrahydrofolate cyclo-ligase (ADP-forming) | ATP + 5-Formyltetrahydrofolate => ADP + Phosphate + 5-10-Methenyltetrahydrofolate | cytosol | 6.3.3.2 | - | -
rxn04954: 5-methyltetrahydrofolate:NAD+ oxidoreductase | NADH + H+ + 5-10-Methylenetetrahydrofolate => NAD + 5-Methyltetrahydrofolate | cytosol | 1.5.1.20 | - | -